One subsystem of AGORA2 Frisingicoccus caecimuris DSM 28559, a genome-scale metabolic model of Frisingicoccus caecimuris DSM 28559, version 2.01: 14 reactions and 9 genes.

1. 1-deoxy-D-xylulose 5-phosphate synthase, EC 4.1.3.37
   Glyceraldehyde 3-phosphate + proton + Pyruvate -> Carbon dioxide + 1-deoxy-D-xylulose 5-phosphate  (cytosol)
   Genes: Frisingicoccus_caecimuris_DSM_28559__.RAST.CDS.375

2. 1-deoxy-D-xylulose reductoisomerase, reversible, EC 1.1.1.267
   1-deoxy-D-xylulose 5-phosphate + proton + Nicotinamide adenine dinucleotide phosphate - reduced <-> 2-C-methyl-D-erythritol 4-phosphate + Nicotinamide adenine dinucleotide phosphate  (cytosol)
   Genes: Frisingicoccus_caecimuris_DSM_28559__.RAST.CDS.1968

3. 2-C-methyl-D-erythritol 4-phosphate cytidylyltransferase, EC 2.7.7.60
   2-C-methyl-D-erythritol 4-phosphate + CTP + proton -> 4-(cytidine 5-diphospho)-2-C-methyl-D-erythritol + Diphosphate  (cytosol)
   Genes: Frisingicoccus_caecimuris_DSM_28559__.RAST.CDS.1662

4. 4-(cytidine 5-diphospho)-2-C-methyl-D-erythritol kinase, EC 2.7.1.148
   4-(cytidine 5-diphospho)-2-C-methyl-D-erythritol + ATP -> 2-phospho-4-(cytidine 5-diphospho)-2-C-methyl-D-erythritol + ADP + proton  (cytosol)
   Genes: Frisingicoccus_caecimuris_DSM_28559__.RAST.CDS.837

5. 2-C-methyl-D-erythritol 2,4-cyclodiphosphate synthase, EC 4.6.1.12
   2-phospho-4-(cytidine 5-diphospho)-2-C-methyl-D-erythritol -> 2-C-methyl-D-erythritol 2,4-cyclodiphosphate + CMP  (cytosol)
   Genes: Frisingicoccus_caecimuris_DSM_28559__.RAST.CDS.1452

6. 2C-methyl-D-erythritol 2,4 cyclodiphosphate dehydratase, EC 1.17.7.1
   2-C-methyl-D-erythritol 2,4-cyclodiphosphate + Nicotinamide adenine dinucleotide - reduced -> 1-hydroxy-2-methyl-2-(E)-butenyl 4-diphosphate + Water + Nicotinamide adenine dinucleotide  (cytosol)
   Genes: Frisingicoccus_caecimuris_DSM_28559__.RAST.CDS.1966

7. 1-hydroxy-2-methyl-2-(E)-butenyl 4-diphosphate reductase (dmpp), EC 1.17.1.2
   1-hydroxy-2-methyl-2-(E)-butenyl 4-diphosphate + proton + Nicotinamide adenine dinucleotide - reduced -> Dimethylallyl diphosphate + Water + Nicotinamide adenine dinucleotide  (cytosol)
   Genes: Frisingicoccus_caecimuris_DSM_28559__.RAST.CDS.208

8. 4-hydroxy-3-methylbut-2-enyl diphosphate reductase (NADP), reversible, EC 1.17.1.2
   1-hydroxy-2-methyl-2-(E)-butenyl 4-diphosphate + proton + Nicotinamide adenine dinucleotide phosphate - reduced <-> Dimethylallyl diphosphate + Water + Nicotinamide adenine dinucleotide phosphate  (cytosol)
   Genes: Frisingicoccus_caecimuris_DSM_28559__.RAST.CDS.208

9. 1-hydroxy-2-methyl-2-(E)-butenyl 4-diphosphate reductase (ipdp), EC 1.17.1.2
   1-hydroxy-2-methyl-2-(E)-butenyl 4-diphosphate + proton + Nicotinamide adenine dinucleotide - reduced -> Water + Isopentenyl diphosphate + Nicotinamide adenine dinucleotide  (cytosol)
   Genes: Frisingicoccus_caecimuris_DSM_28559__.RAST.CDS.208

10. geranylgeranyltranstransferase, EC 2.5.1.81
   2-trans,6-trans,10-trans-geranylgeranyl diphosphate(3-) + Isopentenyl diphosphate -> all-trans-Pentaprenyl diphosphate + Diphosphate  (cytosol)
   Genes: Frisingicoccus_caecimuris_DSM_28559__.RAST.CDS.1853 or Frisingicoccus_caecimuris_DSM_28559__.RAST.CDS.314

11. trans-pentaprenyltranstransferase, EC 2.5.1.90
   Isopentenyl diphosphate + all-trans-Pentaprenyl diphosphate -> all-trans-Hexaprenyl diphosphate + Diphosphate  (cytosol)
   Genes: Frisingicoccus_caecimuris_DSM_28559__.RAST.CDS.1853 or Frisingicoccus_caecimuris_DSM_28559__.RAST.CDS.314

12. trans-hexaprenyltranstransferase, EC 2.5.1.30
   all-trans-Hexaprenyl diphosphate + Isopentenyl diphosphate -> all-trans-Heptaprenyl diphosphate + Diphosphate  (cytosol)
   Genes: Frisingicoccus_caecimuris_DSM_28559__.RAST.CDS.1853 and Frisingicoccus_caecimuris_DSM_28559__.RAST.CDS.314

13. all-trans-Heptaprenyltransferase, EC 2.5.1.90
   all-trans-Heptaprenyl diphosphate + Isopentenyl diphosphate -> all-trans-Octaprenyl diphosphate + Diphosphate  (cytosol)

14. isopentenyl-diphosphateNAD(P)+ oxidoreductase, EC 1.17.1.2
   1-hydroxy-2-methyl-2-(E)-butenyl 4-diphosphate + proton + Nicotinamide adenine dinucleotide phosphate - reduced -> Water + Isopentenyl diphosphate + Nicotinamide adenine dinucleotide phosphate  (cytosol)
   Genes: Frisingicoccus_caecimuris_DSM_28559__.RAST.CDS.208

Genes: Frisingicoccus_caecimuris_DSM_28559__.RAST.CDS.837, Frisingicoccus_caecimuris_DSM_28559__.RAST.CDS.208, Frisingicoccus_caecimuris_DSM_28559__.RAST.CDS.1968, Frisingicoccus_caecimuris_DSM_28559__.RAST.CDS.375, Frisingicoccus_caecimuris_DSM_28559__.RAST.CDS.1853, Frisingicoccus_caecimuris_DSM_28559__.RAST.CDS.314, Frisingicoccus_caecimuris_DSM_28559__.RAST.CDS.1966, Frisingicoccus_caecimuris_DSM_28559__.RAST.CDS.1452, Frisingicoccus_caecimuris_DSM_28559__.RAST.CDS.1662

Subsystem: Terpenoid backbone biosynthesis